Organism: Ostreococcus lucimarinus
Source: MapMan bin assignment (Mercator4 X4, Ensembl Plants 39)

Genes assigned to this bin (1):
- OSTLU_33886 (predicted protein)

MapMan bin: Vesicle trafficking > Coat protein I (COPI) coatomer machinery > trafficking regulation > p24-delta regulator protein
Identifier: 22.3.5.2
Parent bin: Vesicle trafficking > Coat protein I (COPI) coatomer machinery > trafficking regulation
